Organism: Rattus norvegicus (translated from human by orthology)

Regulation collected from pathway and interaction resources:
Prkaca activates [this gene product] [PhosphoSite, SIGNOR, iPTMnet; PMID 14517323]
Phosphorylation at Ser209 by Prkaca [PhosphoSite, SIGNOR; PMID 14517323]
Binding partners, no direction known: Arf1 [HPRD, SPIKE, Wang; PMID 11703931, 16189514]; Arfgap1 [BioGRID, HPRD, Lit-BM-17, SPIKE, Wang; PMID 11703931, 9405360, 16189514]; Copb1 [HINT, HPRD, Lit-BM-17, SPIKE; PMID 11703931, 19109439, 16713569]

Target: Kdelr1
Identifier: Q569A6
Protein name: ER lumen protein-retaining receptor 1